Tryptophan metabolism - Shewanella alkalitolerans
KEGG pathway shns00380
Organism: Shewanella alkalitolerans (Prokaryotes > Bacteria > other Gammaproteobacteria > Shewanella)
Derived from the reference map by orthology, which does not show that the pathway is active here.
Class: Metabolism > Amino acid metabolism

## Reactions
3-Hydroxy-L-kynurenine => 3-Hydroxyanthranilate. 3-Hydroxy-L-kynurenine + H2O <=> 3-Hydroxyanthranilate + L-Alanine (R02668, EC 3.7.1.3). Catalysed by kynureninase: K0J45_18250.
3-Hydroxyanthranilate => Cinnavalininate. 2 3-Hydroxyanthranilate + 4 Oxygen <=> Cinnavalininate + 2 Superoxide + 2 Hydrogen peroxide + 2 H+ (R02670, EC 1.11.1.21, 1.11.1.6). Catalysed by catalase: katB (K0J45_16355); catalase-peroxidase: katG (K0J45_03615).
L-Formylkynurenine => Formylanthranilate. L-Formylkynurenine + H2O <=> Formylanthranilate + L-Alanine (R03936, EC 3.7.1.3). Catalysed by kynureninase: K0J45_18250.
L-Kynurenine => Anthranilate. L-Kynurenine + H2O <=> Anthranilate + L-Alanine (R00987, EC 3.7.1.3). Catalysed by kynureninase: K0J45_18250.
2-Oxoadipate => Glutaryl-CoA. 2-Oxoadipate + CoA + NAD+ <=> Glutaryl-CoA + CO2 + NADH + H+ (R01933, EC 1.2.1.-). Catalysed by dihydrolipoyl dehydrogenase: lpdA (K0J45_17555); 2-oxoglutarate dehydrogenase E2 component (dihydrolipoamide succinyltransferase): odhB (K0J45_08410).
Glutaryl-CoA => Crotonoyl-CoA. Glutaryl-CoA + Electron-transferring flavoprotein <=> Crotonoyl-CoA + Reduced electron-transferring flavoprotein + CO2 (R02488, EC 1.3.8.6). Catalysed by glutaryl-CoA dehydrogenase: K0J45_04580.
Crotonoyl-CoA => (S)-3-Hydroxybutanoyl-CoA. (S)-3-Hydroxybutanoyl-CoA <=> Crotonoyl-CoA + H2O (R03026, EC 4.2.1.17). Catalysed by 3-hydroxyacyl-CoA dehydrogenase / enoyl-CoA hydratase / 3-hydroxybutyryl-CoA epimerase: fadJ (K0J45_12475); 3-hydroxyacyl-CoA dehydrogenase / enoyl-CoA hydratase / 3-hydroxybutyryl-CoA epimerase / enoyl-CoA isomerase: fadB (K0J45_00095).
(S)-3-Hydroxybutanoyl-CoA => Acetoacetyl-CoA. (S)-3-Hydroxybutanoyl-CoA + NAD+ <=> Acetoacetyl-CoA + NADH + H+ (R01975, EC 1.1.1.35). Catalysed by 3-hydroxyacyl-CoA dehydrogenase / enoyl-CoA hydratase / 3-hydroxybutyryl-CoA epimerase: fadJ; 3-hydroxyacyl-CoA dehydrogenase / enoyl-CoA hydratase / 3-hydroxybutyryl-CoA epimerase / enoyl-CoA isomerase: fadB.
Acetoacetyl-CoA => Acetyl-CoA. 2 Acetyl-CoA <=> CoA + Acetoacetyl-CoA (R00238, EC 2.3.1.9). Catalysed by acetyl-CoA C-acetyltransferase: K0J45_08465.
